Galactose metabolism in Streptococcus oralis subsp. oralis

Class: Carbohydrate metabolism. Proteins placed by automatic annotation (unreviewed entries).

Member: galactokinase (EC 2.7.1.6). Genes: galK (B7712_03385, A0A1X1GRI4)
  alpha-D-galactose + ATP = alpha-D-galactose 1-phosphate + ADP + H(+) [RHEA:13553]
Member: UDP-glucose--hexose-1-phosphate uridylyltransferase (EC 2.7.7.12). Genes: galT (B7712_03380, A0A1X1IIN2)
  alpha-D-galactose 1-phosphate + UDP-alpha-D-glucose = alpha-D-glucose 1-phosphate + UDP-alpha-D-galactose [RHEA:13989]
Member: UDP-glucose 4-epimerase (EC 5.1.3.2). Genes: B7712_02730 (A0A1X1GRT0)
  UDP-alpha-D-glucose = UDP-alpha-D-galactose [RHEA:22168]
